RNA processing > pre-mRNA splicing > spliceosome-associated non-snRNP MOS4-associated complex (MAC) > associated components > component MAC7
Chara braunii, MapMan bin assignment (PLAZA 5.0)

Identifier: 16.2.5.2.3
Parent bin: RNA processing > pre-mRNA splicing > spliceosome-associated non-snRNP MOS4-associated complex (MAC) > associated components

Genes assigned to this bin (1):
- CBR_g49869
